Adenosylcobalamin biosynthesis in Achromobacter arsenitoxydans SY8

Class: Cofactor biosynthesis. Proteins placed by automatic annotation (unreviewed entries).

Sub-pathway: precorrin-2 from uroporphyrinogen III
Step 1 of 1: uroporphyrinogen-III C-methyltransferase (EC 2.1.1.107); precorrin-2 dehydrogenase (EC 1.3.1.76); sirohydrochlorin ferrochelatase (EC 4.99.1.4). Genes: cysG (KYC_13547, H0F7G3)
  uroporphyrinogen III + 2 S-adenosyl-L-methionine = precorrin-2 + 2 S-adenosyl-L-homocysteine + H(+) [RHEA:32459]
  precorrin-2 + NAD(+) = sirohydrochlorin + NADH + 2 H(+) [RHEA:15613]
  siroheme + 2 H(+) = sirohydrochlorin + Fe(2+) [RHEA:24360]
